EMBL GEMs Clostridium populeti 743A: Transport, Outer Membrane
Organism: Clostridium populeti 743A
8 reactions and 1 gene.
The model file names no subsystems; reactions are grouped by the subsystem or pathway that their identifiers have in BiGG, VMH, KEGG or MetaCyc, so a group may be only a fragment of its pathway.

- 3-Methylbutanoic acid [extracellular space] ⇌ 3-Methylbutanoic acid [periplasm]. 3-methylbutanoic acid transport via diffusion (extracellular to periplasm), encoded by WP_092561943.1.
- 3-Oxoadipate [extracellular space] ⇌ 3-Oxoadipate [periplasm]. 3OXOADPt LPAREN ex RPAREN, no gene assigned.
- 4-Hydroxybenzoate [extracellular space] ⇌ 4-Hydroxybenzoate [periplasm]. 4-Hydroxybenzoate transport (extracellular), encoded by WP_092561943.1.
- Guanine [extracellular space] ⇌ Guanine [periplasm]. Guanine transport via diffusion (extracellular to periplasm), encoded by WP_092561943.1.
- 4-Hydroxyphenylacetate [extracellular space] ⇌ 4-Hydroxyphenylacetate [periplasm]. 4-hydroxyphenylacetate transport via diffusion (extracellular to periplasm), no gene assigned.
- Isobutyrate [extracellular space] ⇌ Isobutyrate [periplasm]. Isobutyrate transport via diffusion (extracellular to periplasm), encoded by WP_092561943.1.
- Protoheme [periplasm] → Protoheme [extracellular space]. Protoheme transport irreversible out via diffusion (periplasm to extracellular), no gene assigned.
- Toluene [extracellular space] ⇌ Toluene [periplasm]. Toluene  outer membrane porin transport, encoded by WP_092561943.1.